Organism: Setaria viridis
Source: MapMan bin assignment (PLAZA 5.0)

PRC2 complex (21):
LOC117856710 LOC117834265 LOC117839597 LOC117857703 LOC117854873 LOC117852666 LOC117848147 LOC117845134 LOC117858523 LOC117843638 LOC117863143 LOC117858340 Sevir.4G262600 LOC117839199 LOC117859645 LOC117860549 LOC117838939 LOC117848274 LOC117856065 LOC117864397 LOC117837308

MapMan bin: Chromatin organisation > post-translational histone modification > histone lysine methylation > class-I histone methyltransferase activities
Identifier: 12.3.3.2
Parent bin: Chromatin organisation > post-translational histone modification > histone lysine methylation
Child terms with annotated genes: Chromatin organisation > post-translational histone modification > histone lysine methylation > class-I histone methyltransferase activities > PRC2 histone methylation complex (21)
